A KEGG organism pathway
Organism: Francisella uliginis (Prokaryotes > Bacteria > other Gammaproteobacteria > Francisella)
Genes are placed on KEGG's reference pathway by orthology. The organism may not use every step.

[Reactions]
- S-Sulfanylglutathione => Sulfite. S-Sulfanylglutathione + Oxygen + H2O <=> Glutathione + Sulfite (R08678, EC 1.13.11.18). Catalysed by sulfur dioxygenase: F7310_07685.
- Thiosulfate => Sulfite. Thiosulfate + Cyanide ion <=> Sulfite + Thiocyanate (R01931, EC 2.8.1.1). Catalysed by thiosulfate/3-mercaptopyruvate sulfurtransferase: F7310_00590.
- L-Homoserine => O-Succinyl-L-homoserine. Succinyl-CoA + L-Homoserine <=> CoA + O-Succinyl-L-homoserine (R01777, EC 2.3.1.46). Catalysed by homoserine O-succinyltransferase/O-acetyltransferase: F7310_08005.

Name of this pathway: Sulfur metabolism - Francisella uliginis
KEGG pathway frx00920
Class: Metabolism > Energy metabolism
